# O-Antigen repeat unit biosynthesis - Cenarchaeum symbiosum
KEGG pathway csy00542
Organism: Cenarchaeum symbiosum (Prokaryotes > Archaea > Nitrososphaerota > Cenarchaeum)
Derived from the reference map by orthology, which does not show that the pathway is active here.
Class: Metabolism > Glycan biosynthesis and metabolism

## Genes
CENSYa_1721: UDP-N-acetylglucosamine-1-phosphate transferase [K02851; EC 2.7.8.33, 2.7.8.35]
